Mycolic acid biosynthesis in Mycobacterium numidiamassiliense

Class: Lipid metabolism. Proteins placed by automatic annotation (unreviewed entries).

Member: enoyl-[acyl-carrier-protein] reductase (NADH) (EC 1.3.1.9). Genes: MNAB215_5335 (A0A2U3PHA3)
  a 2,3-saturated acyl-[ACP] + NAD(+) = a (2E)-enoyl-[ACP] + NADH + H(+) [RHEA:10240]
  a 2,3-saturated acyl-CoA + NAD(+) = a (2E)-enoyl-CoA + NADH + H(+) [RHEA:18177]
Other members. Genes: MNAB215_4038 (A0A2U3PDL3), MNAB215_4334 (A0A2U3PEB8), MNAB215_4333 (A0A2U3PEL2)
